TULP1
Organism: Gallus gallus

Receptors in cell-cell communication lists:
1. AXL: listed by ConnectomeDB2025; inferred from the human pair; PMID 20978472
2. MERTK: listed by ConnectomeDB2025; inferred from the human pair; PMID 20978472